A KEGG organism pathway
Organism: Starkeya sp. ORNL1 (Prokaryotes > Bacteria > Alphaproteobacteria > Starkeya)
Genes are placed on KEGG's reference pathway by orthology. The organism may not use every step.

[Reactions]
* Succinate + Quinone => Fumarate + Hydroquinone. Quinone + Succinate <=> Hydroquinone + Fumarate (R02164, EC 1.3.5.1). Catalysed by succinate dehydrogenase flavoprotein subunit: G3545_22600, G3545_25800; succinate dehydrogenase iron-sulfur subunit: G3545_22605; succinate dehydrogenase cytochrome b subunit: sdhC (G3545_22590); succinate dehydrogenase membrane anchor subunit: sdhD (G3545_22595).
* Ubiquinone + NADH + H+ => Ubiquinol + NAD+. Ubiquinone + NADH + H+ + 4 H+ <=> Ubiquinol + NAD+ + 4 H+ (R11945, EC 7.1.1.2). Catalysed by NADH-quinone oxidoreductase subunit A: G3545_04015; NADH-quinone oxidoreductase subunit B: G3545_04010; NADH-quinone oxidoreductase subunit C: G3545_04005; NADH-quinone oxidoreductase subunit D: G3545_04000; NADH-quinone oxidoreductase subunit E: nuoE (G3545_03995); NADH-quinone oxidoreductase subunit F: nuoF (G3545_03990); NADH-quinone oxidoreductase subunit G: G3545_03985; NADH-quinone oxidoreductase subunit H: nuoH (G3545_03980); NADH-quinone oxidoreductase subunit I: nuoI (G3545_03970); NADH-quinone oxidoreductase subunit J: G3545_03965; NADH-quinone oxidoreductase subunit K: nuoK (G3545_03960); NADH-quinone oxidoreductase subunit L: nuoL (G3545_03955); NADH-quinone oxidoreductase subunit M: G3545_03950; NADH-quinone oxidoreductase subunit N: nuoN (G3545_03945).

[Other genes on the map]
* G3545_18505: NAD(P)/FAD-dependent oxidoreductase [K03885; EC 1.6.5.9]
* petA (G3545_28095): ubiquinol-cytochrome c reductase iron-sulfur subunit [K00411; EC 7.1.1.8]
* G3545_28105: cytochrome c1 [K00413]
* G3545_28100: cytochrome b/b6 [K00410]
* G3545_12515: protoheme IX farnesyltransferase [K02257; EC 2.5.1.141]
* G3545_23640: cytochrome C oxidase subunit IV [K02277; EC 7.1.1.9]
* G3545_23630: cytochrome-c oxidase [K02276; EC 7.1.1.9]
* G3545_23635: bb3-type cytochrome oxidase subunit IV [K02276; EC 7.1.1.9]
* G3545_12500: cytochrome c oxidase subunit 3 [K02276; EC 7.1.1.9]
* G3545_23625: cytochrome c oxidase subunit I [K02274; EC 7.1.1.9]
* ctaD (G3545_12520): cytochrome c oxidase subunit I [K02274; EC 7.1.1.9]
* G3545_23620: cytochrome c oxidase subunit II [K02275; EC 7.1.1.9]
* coxB (G3545_12525): cytochrome c oxidase subunit II [K02275; EC 7.1.1.9]
* G3545_12505: cytochrome c oxidase assembly protein [K02258]
* G3545_02965: heme A synthase [K02259; EC 1.17.99.9]
* ccoN (G3545_11730): cytochrome-c oxidase, cbb3-type subunit I [K00404; EC 7.1.1.9]
* ccoO (G3545_11735): cytochrome-c oxidase, cbb3-type subunit II [K00405]
* G3545_11740: cbb3-type cytochrome c oxidase subunit 3 [K00407]
* ccoP (G3545_11745): cytochrome-c oxidase, cbb3-type subunit III [K00406]
* G3545_26290: cytochrome ubiquinol oxidase subunit I [K00425; EC 7.1.1.7]
* G3545_28740: cytochrome ubiquinol oxidase subunit I [K00425; EC 7.1.1.7]
* G3545_12390: cytochrome ubiquinol oxidase subunit I [K00425; EC 7.1.1.7]
* cydB (G3545_26285): cytochrome d ubiquinol oxidase subunit II [K00426; EC 7.1.1.7]
* cydB (G3545_28735): cytochrome d ubiquinol oxidase subunit II [K00426; EC 7.1.1.7]
* cydB (G3545_12395): cytochrome d ubiquinol oxidase subunit II [K00426; EC 7.1.1.7]
* G3545_16810: cytochrome c family protein [K08738]
* G3545_04040: c-type cytochrome [K08738]
* G3545_09695: cytochrome c family protein [K08738]
* G3545_09980: c-type cytochrome [K08738]
* G3545_21455: F0F1 ATP synthase subunit alpha [K02111; EC 7.1.2.2, 7.2.2.1]
* atpD (G3545_21445): F0F1 ATP synthase subunit beta [K02112; EC 7.1.2.2, 7.2.2.1]
* G3545_21450: F0F1 ATP synthase subunit gamma [K02115]
* G3545_21460: F0F1 ATP synthase subunit delta [K02113]
* G3545_21440: F0F1 ATP synthase subunit epsilon [K02114]
* G3545_17250: F0F1 ATP synthase subunit A [K02108]
* G3545_17260: F0F1 ATP synthase subunit B [K02109]
* G3545_17265: ATP F0F1 synthase subunit B [K02109]
* G3545_17255: F0F1 ATP synthase subunit C [K02110]
* ppa (G3545_25035): inorganic diphosphatase [K01507; EC 3.6.1.1]
* G3545_05870: RNA degradosome polyphosphate kinase [K00937; EC 2.7.4.1]
* ppk2 (G3545_18290): polyphosphate kinase 2 [K22468; EC 2.7.4.34]
* ppk2 (G3545_03365): polyphosphate kinase 2 [K22468; EC 2.7.4.34]
* ppk2 (G3545_08360): polyphosphate kinase 2 [K22468; EC 2.7.4.34]

This pathway is Oxidative phosphorylation - Starkeya sp. ORNL1.
KEGG pathway star00190
Class: Metabolism > Energy metabolism

[Modules complete in this genome]
* Cytochrome c oxidase, cbb3-type (M00156)
* NADH:quinone oxidoreductase, prokaryotes (M00144)
* Succinate dehydrogenase, prokaryotes (M00149)
* Cytochrome bc1 complex respiratory unit (M00151)
* Cytochrome c oxidase, prokaryotes (M00155)
* F-type ATPase, prokaryotes and chloroplasts (M00157)
